MapMan bin: Nutrient uptake > metal homeostasis > iron > regulation
Species: Oryza sativa Kitaake
Database: MapMan bin assignment (PLAZA 5.0)
Identifier: 25.4.2.1
Parent bin: Nutrient uptake > metal homeostasis > iron
Child terms with annotated genes: Nutrient uptake > metal homeostasis > iron > regulation > iron-binding sensor (HRZ/BRUTUS) (2); Nutrient uptake > metal homeostasis > iron > regulation > signal transduction factor (PRI1) (4); Nutrient uptake > metal homeostasis > iron > regulation > iron homeostasis regulator (POPEYE) (4); Nutrient uptake > metal homeostasis > iron > regulation > iron uptake regulator (FIT) (1); Nutrient uptake > metal homeostasis > iron > regulation > bHLH-Ib-class iron/copper homeostasis regulator (1); Nutrient uptake > metal homeostasis > iron > regulation > bHLH-IVa-class iron homeostasis regulator (6)

Nutrient uptake > metal homeostasis > iron > regulation > iron-binding sensor (HRZ/BRUTUS) (2):
OsKitaake01g285100, OsKitaake05g252600

Nutrient uptake > metal homeostasis > iron > regulation > signal transduction factor (PRI1) (4):
OsKitaake08g025200, OsKitaake02g012700, OsKitaake07g177500, OsKitaake05g183900

Nutrient uptake > metal homeostasis > iron > regulation > iron homeostasis regulator (POPEYE) (4):
OsKitaake02g150700, OsKitaake03g197400, OsKitaake07g238300, OsKitaake11g189700

Nutrient uptake > metal homeostasis > iron > regulation > iron uptake regulator (FIT) (1):
OsKitaake04g102700

Nutrient uptake > metal homeostasis > iron > regulation > bHLH-Ib-class iron/copper homeostasis regulator (1):
OsKitaake01g475000

Nutrient uptake > metal homeostasis > iron > regulation > bHLH-IVa-class iron homeostasis regulator (6):
- OsKitaake03g285200
- OsKitaake03g284900
- OsKitaake03g098300
- OsKitaake03g321700
- OsKitaake10g002300
- OsKitaake12g221700
